Organism: Physcomitrium patens
Source: MapMan bin assignment (MapMan store resource 542)

Genes assigned to this bin (4):
pp3c12_20700v3.1, pp3c3_22420v3.1, pp3c5_20840v3.1, pp3c6_11410v3.1

MapMan bin: Enzyme classification > EC_6 ligases > EC_6.2 ligase forming carbon-sulfur bond
Identifier: 50.6.2
Parent bin: Enzyme classification > EC_6 ligases
